Membrane bioenergetics in Spirochaeta cellobiosiphila DSM 17781
Subsystem of EMBL GEMs Spirochaeta cellobiosiphila DSM 17781, a genome-scale metabolic model of Spirochaeta cellobiosiphila DSM 17781. It holds 3 reactions and 2 genes.
The model file names no subsystems; reactions are grouped by the subsystem or pathway that their identifiers have in BiGG, VMH, KEGG or MetaCyc, so a group may be only a fragment of its pathway.

1. FMN reductase  NADPH dependent
   FMN + H+ + NADPH => NADP+ + Flavin mononucleotide reduced  (cytosol)
   Genes: WP_028974583.1

2. Menaquinol oxidase  71 protons
   2 H+ [cytosol] + 0.5 O2 [cytosol] + Menaquinol 7 [cytosol] => H2O [cytosol] + 2 H+ [extracellular space] + Menaquinone 7 [cytosol]

3. NADH dehydrogenase  Menaquinone 7  no proton
   H+ + NADH + Menaquinone 7 => NAD+ + Menaquinol 7  (cytosol)
   Genes: WP_028972604.1

Genes: WP_028974583.1, WP_028972604.1